Pathway: Biosynthesis of unsaturated fatty acids - Bradyrhizobium dasycarpae
KEGG pathway bdy01040
Organism: Bradyrhizobium dasycarpae (Prokaryotes > Bacteria > Alphaproteobacteria > Bradyrhizobium)
Derived from the reference map by orthology, which does not show that the pathway is active here.
Only part of this genome's gene assignments is listed here.
Class: Metabolism > Lipid metabolism

Reactions
Palmitoyl-CoA => Hexadecanoic acid. Palmitoyl-CoA + H2O <=> CoA + Hexadecanoic acid (R01274, EC 3.1.2.20). Catalysed by acyl-CoA thioesterase II: tesB (ACETMP_23575).
